Clusters of the STRING functional association network
Organism: Nicotiana tabacum

Mixed, incl. Peptidase M28, and Berberine/berberine-like: LOC107762447, LOC107762861, LOC107763225, LOC107763691, LOC107768660, LOC107769084, LOC107769565, LOC107769576, LOC107769409, LOC107770599, LOC107771115, LOC107772037, LOC107773272, LOC107773408, LOC107776443, LOC107776458, LOC107778372, LOC107781064, LOC107785748, LOC107785906, LOC107787464, LOC107787720, LOC107789367, LOC107790202, LOC107792226, LOC107795578, LOC107797776, LOC107798193, LOC107800217, LOC107803426, LOC107804293, LOC107806287, LOC107807035, LOC107807317, LOC107809795, LOC107810058, LOC107811097, LOC107812071, LOC107812186, LOC107813792, LOC107818221, LOC107818442, LOC107819688, LOC107821163, LOC107826244, LOC107828342, LOC107829227, LOC107830943
Mixed, incl. Berberine/berberine-like, and Glucose/Sorbosone dehydrogenase: LOC107762861, LOC107763225, LOC107763691, LOC107768660, LOC107769084, LOC107769565, LOC107769576, LOC107769409, LOC107770599, LOC107771115, LOC107772037, LOC107773272, LOC107776443, LOC107781064, LOC107785906, LOC107787464, LOC107789367, LOC107790202, LOC107792226, LOC107795578, LOC107800217, LOC107803426, LOC107804293, LOC107807035, LOC107807317, LOC107810058, LOC107811097, LOC107812071, LOC107812186, LOC107818442, LOC107819688, LOC107821163, LOC107828342, LOC107829227
Mixed, incl. Peptidase M28, and Berberine/berberine-like: LOC107763225, LOC107769084, LOC107769565, LOC107769576, LOC107769409, LOC107771115, LOC107772037, LOC107773272, LOC107776443, LOC107781064, LOC107785906, LOC107787464, LOC107789367, LOC107790202, LOC107792226, LOC107795578, LOC107800217, LOC107804293, LOC107807035, LOC107807317, LOC107810058, LOC107811097, LOC107812071, LOC107812186, LOC107818442, LOC107821163, LOC107828342, LOC107829227
Mixed, incl. Peptidase M28, and Glucose / Sorbosone dehydrogenase: LOC107769084, LOC107769576, LOC107769409, LOC107771115, LOC107776443, LOC107785906, LOC107787464, LOC107789367, LOC107790202, LOC107792226, LOC107800217, LOC107807035, LOC107807317, LOC107810058, LOC107811097, LOC107812071, LOC107812186, LOC107818442, LOC107821163
Mixed, incl. Glutamate carboxypeptidase 2-like, and Oxysterol-binding protein, conserved site: LOC107769576, LOC107769409, LOC107776443, LOC107787464, LOC107789367, LOC107790202, LOC107807035, LOC107807317, LOC107811097, LOC107812186, LOC107818442
Transferrin receptor-like dimerisation domain, and Oxysterol-binding protein, conserved site: LOC107776443, LOC107787464, LOC107790202, LOC107807035, LOC107812186
Mixed, incl. Peptidase S33, and Peptidase M28 family: LOC107769565, LOC107773272, LOC107781064, LOC107804293, LOC107829227
Peptidase M14, carboxypeptidase A, and Peptidase family M28: LOC107762447, LOC107773408, LOC107776458, LOC107778372, LOC107787720, LOC107797776, LOC107798193, LOC107806287, LOC107809795, LOC107818221, LOC107826244, LOC107830943
Peptidase M14, carboxypeptidase A, and Photosynthesis system II assembly factor Ycf48/Hcf136: LOC107762447, LOC107773408, LOC107776458, LOC107787720, LOC107826244
Mixed, incl. IQ domain-containing protein IQM, and CG-1 domains are highly conserved domains of about 130 amino-acid residues containing a predicted bipartite NLS and named after a partial cDNA clone isolated from parsley encoding a sequence-specific DNA-binding protein PUBMED:8075408. CG-1 domains ...: LOC107759499, LOC107761409, LOC107762170, LOC107762256, LOC107769622, LOC107769621, LOC107769891, LOC107770106, LOC107774506, LOC107774918, LOC107775425, LOC107775915, LOC107776310, LOC107777609, LOC107778635, LOC107778996, LOC107780024, LOC107780691, LOC107785377, LOC107785468, LOC107787001, LOC107787248, LOC107788546, LOC107791631, LOC107792404, LOC107793050, LOC107793583, LOC107794376, LOC107797835, LOC107797834, LOC107800258, LOC107804742, LOC107808973, LOC107809060, LOC107809267, LOC107811137, LOC107811661, LOC107812922, LOC107814174, LOC107815243, LOC107815658, LOC107816143, LOC107816900, LOC107817713, LOC107817988, LOC107818357, LOC107818709, LOC107818802, LOC107819138, LOC107822250, LOC107824599, LOC107824804, LOC107825178, LOC107825233, LOC107825443, LOC107826365, LOC107827584, LOC107829183, LOC107832158
Mixed, incl. CG-1 domains are highly conserved domains of about 130 amino-acid residues containing a predicted bipartite NLS and named after a partial cDNA clone isolated from parsley encoding a sequence-specific DNA-binding protein PUBMED:8075408. CG-1 domains ..., and Mono-/di-acylglycerol lipase, N-terminal: LOC107761409, LOC107762170, LOC107762256, LOC107769622, LOC107769621, LOC107770106, LOC107774918, LOC107775915, LOC107777609, LOC107778635, LOC107778996, LOC107780024, LOC107780691, LOC107785377, LOC107785468, LOC107787001, LOC107787248, LOC107791631, LOC107792404, LOC107793050, LOC107793583, LOC107794376, LOC107797835, LOC107797834, LOC107800258, LOC107804742, LOC107808973, LOC107809060, LOC107811137, LOC107811661, LOC107815243, LOC107815658, LOC107817988, LOC107818357, LOC107818802, LOC107824599, LOC107825443, LOC107832158
Mixed, incl. Protein Cms1, and Mono-/di-acylglycerol lipase, N-terminal: LOC107769622, LOC107769621, LOC107770106, LOC107775915, LOC107777609, LOC107778635, LOC107778996, LOC107785377, LOC107785468, LOC107787248, LOC107791631, LOC107792404, LOC107793050, LOC107793583, LOC107797834, LOC107804742, LOC107808973, LOC107811661, LOC107815243, LOC107815658, LOC107824599, LOC107832158
Mixed, incl. Protein Cms1, and Mono-/di-acylglycerol lipase, N-terminal: LOC107769621, LOC107770106, LOC107775915, LOC107777609, LOC107778635, LOC107778996, LOC107787248, LOC107791631, LOC107792404, LOC107793050, LOC107793583, LOC107797834, LOC107804742, LOC107808973, LOC107815243
Protein Cms1, and FAM192A/Fyv6, N-terminal: LOC107777609, LOC107778635, LOC107792404, LOC107793583, LOC107797834, LOC107815243
Endonuclease V, and Lipase 3 N-terminal region: LOC107770106, LOC107775915, LOC107778996, LOC107791631, LOC107804742
Protein EARLY FLOWERING 3-like, and Pollen receptor-like kinase 1-6/SFR4-like: LOC107769622, LOC107785468, LOC107811661, LOC107815658, LOC107824599, LOC107832158
Mixed, incl. CG-1 domains are highly conserved domains of about 130 amino-acid residues containing a predicted bipartite NLS and named after a partial cDNA clone isolated from parsley encoding a sequence-specific DNA-binding protein PUBMED:8075408. CG-1 domains ..., and Lecithin:cholesterol acyltransferase: LOC107761409, LOC107762170, LOC107762256, LOC107774918, LOC107780024, LOC107780691, LOC107787001, LOC107794376, LOC107797835, LOC107800258, LOC107809060, LOC107811137, LOC107817988, LOC107818357, LOC107818802, LOC107825443
CG-1 domains are highly conserved domains of about 130 amino-acid residues containing a predicted bipartite NLS and named after a partial cDNA clone isolated from parsley encoding a sequence-specific DNA-binding protein PUBMED:8075408. CG-1 domains ..., and FAM192A/Fyv6, N-terminal: LOC107761409, LOC107762170, LOC107762256, LOC107787001, LOC107794376, LOC107809060
Mixed, incl. Exon-exon junction complex, and UPF3 domain: LOC107805743, LOC107761194, LOC107764057, LOC107766367, LOC107766667, LOC107768853, LOC107770285, LOC107772727, LOC107773864, LOC107774696, LOC107779209, LOC107780879, LOC107783806, LOC107784716, LOC107787584, LOC107788108, LOC107792055, LOC107793126, LOC107793685, LOC107803145, LOC107804283, LOC107805351, LOC107807053, LOC107807454, LOC107807981, LOC107813382, LOC107816632, LOC107817079, LOC107817934, LOC107818098, LOC107819595, LOC107821926, LOC107824554, LOC107825767, LOC107826252, LOC107830894, LOC107832231, LOC107832518
Thiamine transport, and Lecithin:cholesterol acyltransferase: LOC107774918, LOC107780024, LOC107811137, LOC107818357, LOC107818802
Exon-exon junction complex, and UPF3 domain: LOC107805743, LOC107766367, LOC107766667, LOC107770285, LOC107772727, LOC107773864, LOC107774696, LOC107779209, LOC107784716, LOC107788108, LOC107793126, LOC107793685, LOC107804283, LOC107807981, LOC107816632, LOC107817079, LOC107817934, LOC107819595, LOC107824554, LOC107830894, LOC107832231, LOC107832518
IQ domain-containing protein IQM, and Arabinan metabolic process: LOC107759499, LOC107769891, LOC107774506, LOC107775425, LOC107776310, LOC107788546, LOC107809267, LOC107812922, LOC107814174, LOC107816143, LOC107816900, LOC107817713, LOC107818709, LOC107819138, LOC107822250, LOC107824804, LOC107825178, LOC107825233, LOC107826365, LOC107827584, LOC107829183
Mixed, incl. IQ domain-containing protein IQM, and Plant calmodulin-binding domain: LOC107759499, LOC107774506, LOC107809267, LOC107816143, LOC107816900, LOC107817713, LOC107818709, LOC107822250, LOC107824804, LOC107825178, LOC107826365, LOC107827584
Nucleobase cation symporter 2 family, and Biosynthesis of maresins: LOC107816900, LOC107817713, LOC107822250, LOC107826365, LOC107827584
Exon-exon junction complex, and UPF3 domain: LOC107805743, LOC107770285, LOC107772727, LOC107773864, LOC107779209, LOC107788108, LOC107793126, LOC107793685, LOC107804283, LOC107807981, LOC107817934, LOC107830894, LOC107832231, LOC107832518
IQ domain-containing protein IQM: LOC107759499, LOC107774506, LOC107809267, LOC107816143, LOC107825178
Mixed, incl. UPF3 domain, and RNA-binding motif protein 8: LOC107805743, LOC107770285, LOC107779209, LOC107788108, LOC107804283, LOC107830894, LOC107832231, LOC107832518
Arabinan metabolic process, and Serine carboxypeptidase, serine active site: LOC107769891, LOC107788546, LOC107819138, LOC107825233, LOC107829183
Mixed, incl. Alpha/beta hydrolase fold, and Glycosyl transferase CAP10 domain: LOC107761511, LOC107771738, LOC107771829, LOC107782665, LOC107782667, LOC107782666, LOC107783111, LOC107787454, LOC107790869, LOC107792684, LOC107792683, LOC107798643, LOC107798745, LOC107802586, LOC107808873, LOC107808874, LOC107813924, LOC107817171, LOC107817229, LOC107824661, LOC107826461, LOC107828990
Alpha/beta hydrolase family, and Alpha/beta hydrolase fold: LOC107771738, LOC107782665, LOC107783111, LOC107790869, LOC107792684, LOC107792683, LOC107798643, LOC107798745, LOC107802586, LOC107808874, LOC107817229, LOC107826461, LOC107828990
Alpha/beta hydrolase family, and Alpha/beta hydrolase fold: LOC107782665, LOC107792684, LOC107798643, LOC107802586, LOC107817229
Alpha/beta hydrolase family, and Alpha/beta hydrolase fold: LOC107771738, LOC107783111, LOC107790869, LOC107798745, LOC107808874
Mixed, incl. Glycosyl transferase CAP10 domain, and Forkhead associated domain: LOC107761511, LOC107771829, LOC107782666, LOC107813924, LOC107817171, LOC107824661
Glycosyl transferase, family 31, and Various types of N-glycan biosynthesis: LOC107760105, LOC107760241, LOC107761732, LOC107766558, LOC107766938, LOC107768047, LOC107770333, LOC107770739, LOC107773722, LOC107775766, LOC107777832, LOC107777671, LOC107779654, LOC107782104, LOC107783067, LOC107783782, LOC107787929, LOC107787964, LOC107788687, LOC107789522, LOC107789589, LOC107789664, LOC107790035, LOC107794403, LOC107797347, LOC107801002, LOC107801121, LOC107805219, LOC107807407, LOC107808737, LOC107809236, LOC107811192, LOC107815141, LOC107816107, LOC107816262, LOC107816318, LOC107821054, LOC107822936, LOC107823482, LOC107823850, LOC107824253, LOC107824874, LOC107826374, LOC107829354, LOC107829947, LOC107830046, LOC107831641, LOC107831997, LOC107832490, LOC107795800, FucT, GntI
Glycosyl transferase, family 31, and GT29-like superfamiliy: LOC107760105, LOC107761732, LOC107768047, LOC107775766, LOC107777671, LOC107779654, LOC107787929, LOC107787964, LOC107788687, LOC107789522, LOC107789664, LOC107790035, LOC107794403, LOC107801121, LOC107805219, LOC107809236, LOC107811192, LOC107815141, LOC107816318, LOC107821054, LOC107822936, LOC107824253, LOC107826374, LOC107829354, LOC107831641, LOC107831997, LOC107832490
Galactosyltransferase, and Beta-arabinofuranosyltransferase RAY1-like: LOC107761732, LOC107768047, LOC107775766, LOC107777671, LOC107779654, LOC107787964, LOC107789522, LOC107790035, LOC107794403, LOC107801121, LOC107809236, LOC107811192, LOC107821054, LOC107822936, LOC107824253, LOC107826374, LOC107829354, LOC107831641
Mixed, incl. Galactoside-binding lectin, and Beta-arabinofuranosyltransferase RAY1-like: LOC107768047, LOC107777671, LOC107779654, LOC107787964, LOC107789522, LOC107790035, LOC107794403, LOC107811192, LOC107821054, LOC107822936, LOC107824253, LOC107829354, LOC107831641
Mixed, incl. Beta-arabinofuranosyltransferase RAY1-like, and Galactoside-binding lectin: LOC107768047, LOC107777671, LOC107779654, LOC107787964, LOC107790035, LOC107821054, LOC107824253, LOC107829354
Mago binding, and Mago nashi protein: LOC107772727, LOC107773864, LOC107793126, LOC107793685, LOC107807981, LOC107817934
GT29-like superfamiliy, and SAM-dependent methyltransferase DRM: LOC107787929, LOC107789664, LOC107805219, LOC107816318, LOC107831997, LOC107832490
